Menaquinone biosynthesis in Sphingobacterium lactis DSM 22361

Genome GCF_011046555.1 (Bacteroidota); 6 of 12 orthologous groups present.

- MenH, 2-succinyl-6-hydroxy-2,4-cyclohexadiene-1-carboxylate synthase (COG0596; EC 4.2.99.20): G6N79_RS01140 (WP_103904780.1, 216 aa), G6N79_RS03380 (WP_103906578.1, 249 aa), G6N79_RS04735 (WP_146060582.1, 357 aa), G6N79_RS10630 (WP_103907828.1, 296 aa), G6N79_RS12635 (WP_103906201.1, 259 aa), G6N79_RS12905 (WP_103905344.1, 341 aa), G6N79_RS12930 (WP_103905340.1, 285 aa), G6N79_RS14110 (WP_103905113.1, 351 aa), G6N79_RS15500 (WP_103906109.1, 277 aa)
- FadM, 1,4-dihydroxy-2-naphthoyl-CoA hydrolase (COG0824; EC 3.1.2.28): G6N79_RS02265 (WP_160003598.1, 145 aa), G6N79_RS07365 (WP_103907025.1, 136 aa), G6N79_RS15100 (WP_103906035.1, 148 aa), G6N79_RS16815 (WP_103905767.1, 132 aa)
- MenA, 1,4-dihydroxy-2-naphthoate polyprenyltransferase (COG1575; EC 2.5.1.74): G6N79_RS03805 (WP_103906654.1, 509 aa)
- MqnA, Chorismate dehydratase (COG1427; EC 4.2.1.151): G6N79_RS13590 (WP_103905213.1, 241 aa)
- MtnN, Futalosine hydrolase (COG0775; EC 3.2.2.26): G6N79_RS03305 (WP_103906564.1, 209 aa)
- MqnD, 1,4-dihydroxy-6-naphtoate synthase (COG2107; EC 4.1.-.-): G6N79_RS03540 (WP_103906695.1, 289 aa)
Not found in this genome: MenF (COG1169), MenD (COG1165), MenC (COG1441), MenE/FadK (COG0318), MenB (COG0447), Add (COG1816)
